# Chloroalkane and chloroalkene degradation - Pseudolactococcus carnosus
KEGG pathway lcar00625
Organism: Pseudolactococcus carnosus (Prokaryotes > Bacteria > Bacilli > Pseudolactococcus)
Derived from the reference map by orthology, which does not show that the pathway is active here.
Class: Metabolism > Xenobiotics biodegradation and metabolism

## Reactions
trans-3-Chloro-2-propene-1-ol => trans-3-Chloroallyl aldehyde. trans-3-Chloro-2-propene-1-ol + NAD+ <=> trans-3-Chloroallyl aldehyde + NADH + H+ (R05233, EC 1.1.1.1). Catalysed by acetaldehyde dehydrogenase / alcohol dehydrogenase: BHS00_00605.
cis-3-Chloro-2-propene-1-ol => cis-3-Chloroallyl aldehyde. cis-3-Chloro-2-propene-1-ol + NAD+ <=> cis-3-Chloroallyl aldehyde + NADH + H+ (R05234, EC 1.1.1.1). Catalysed by acetaldehyde dehydrogenase / alcohol dehydrogenase: BHS00_00605.
